Fatty acid degradation - Streptomyces albidicamelliae
KEGG pathway sabd00071
Organism: Streptomyces albidicamelliae (Prokaryotes > Bacteria > Actinomycetota > Streptomyces)
Derived from the reference map by orthology, which does not show that the pathway is active here.
Only part of this genome's gene assignments is listed here.
Class: Metabolism > Lipid metabolism

[beta-Oxidation (module M00087, complete in this genome)]
Step 1: Palmitoyl-CoA => trans-Hexadec-2-enoyl-CoA. Reaction R01279.
Step 2: trans-Hexadec-2-enoyl-CoA <=> (S)-3-Hydroxyhexadecanoyl-CoA. (S)-3-Hydroxyhexadecanoyl-CoA <=> trans-Hexadec-2-enoyl-CoA + H2O (R04738, EC 4.2.1.17). Catalysed by enoyl-CoA hydratase: N8I86_26305; 3-hydroxyacyl-CoA dehydrogenase / enoyl-CoA hydratase / 3-hydroxybutyryl-CoA epimerase: N8I86_31270.
Step 3: (S)-3-Hydroxyhexadecanoyl-CoA <=> 3-Oxopalmitoyl-CoA. (S)-3-Hydroxyhexadecanoyl-CoA + NAD+ <=> 3-Oxopalmitoyl-CoA + NADH + H+ (R04737, EC 1.1.1.35). Catalysed by 3-hydroxyacyl-CoA dehydrogenase / enoyl-CoA hydratase / 3-hydroxybutyryl-CoA epimerase: N8I86_31270.
Step 4: 3-Oxopalmitoyl-CoA <=> Tetradecanoyl-CoA + Acetyl-CoA. Tetradecanoyl-CoA + Acetyl-CoA <=> CoA + 3-Oxopalmitoyl-CoA (R03991, EC 2.3.1.16). Catalysed by acetyl-CoA acyltransferase: N8I86_28865.
Step 5: Tetradecanoyl-CoA => trans-Tetradec-2-enoyl-CoA. Reaction R03990.
Step 6: trans-Tetradec-2-enoyl-CoA <=> (S)-3-Hydroxytetradecanoyl-CoA. (S)-3-Hydroxytetradecanoyl-CoA <=> trans-Tetradec-2-enoyl-CoA + H2O (R04740, EC 4.2.1.17). Catalysed by enoyl-CoA hydratase: N8I86_26305; 3-hydroxyacyl-CoA dehydrogenase / enoyl-CoA hydratase / 3-hydroxybutyryl-CoA epimerase: N8I86_31270.
Step 7: (S)-3-Hydroxytetradecanoyl-CoA <=> 3-Oxotetradecanoyl-CoA. (S)-3-Hydroxytetradecanoyl-CoA + NAD+ <=> 3-Oxotetradecanoyl-CoA + NADH (R04739, EC 1.1.1.35). Catalysed by 3-hydroxyacyl-CoA dehydrogenase / enoyl-CoA hydratase / 3-hydroxybutyryl-CoA epimerase: N8I86_31270.
Step 8: 3-Oxotetradecanoyl-CoA <=> Lauroyl-CoA + Acetyl-CoA. Lauroyl-CoA + Acetyl-CoA <=> CoA + 3-Oxotetradecanoyl-CoA (R03858, EC 2.3.1.16). Catalysed by acetyl-CoA acyltransferase: N8I86_28865.
Step 9: Lauroyl-CoA => 2-trans-Dodecenoyl-CoA. Reaction R03857.
Step 10: 2-trans-Dodecenoyl-CoA <=> (S)-3-Hydroxydodecanoyl-CoA. (S)-3-Hydroxydodecanoyl-CoA <=> 2-trans-Dodecenoyl-CoA + H2O (R04170, EC 4.2.1.17). Catalysed by enoyl-CoA hydratase: N8I86_26305; 3-hydroxyacyl-CoA dehydrogenase / enoyl-CoA hydratase / 3-hydroxybutyryl-CoA epimerase: N8I86_31270.
Step 11: (S)-3-Hydroxydodecanoyl-CoA <=> 3-Oxododecanoyl-CoA. (S)-3-Hydroxydodecanoyl-CoA + NAD+ <=> 3-Oxododecanoyl-CoA + NADH + H+ (R04741, EC 1.1.1.35). Catalysed by 3-hydroxyacyl-CoA dehydrogenase / enoyl-CoA hydratase / 3-hydroxybutyryl-CoA epimerase: N8I86_31270.
Step 12: 3-Oxododecanoyl-CoA <=> Decanoyl-CoA + Acetyl-CoA. Decanoyl-CoA + Acetyl-CoA <=> CoA + 3-Oxododecanoyl-CoA (R04742, EC 2.3.1.16). Catalysed by acetyl-CoA acyltransferase: N8I86_28865.
Step 13: Decanoyl-CoA => trans-Dec-2-enoyl-CoA. Reaction R04754.
Step 14: trans-Dec-2-enoyl-CoA <=> (S)-Hydroxydecanoyl-CoA. (S)-Hydroxydecanoyl-CoA <=> trans-Dec-2-enoyl-CoA + H2O (R04744, EC 4.2.1.17). Catalysed by enoyl-CoA hydratase: N8I86_26305; 3-hydroxyacyl-CoA dehydrogenase / enoyl-CoA hydratase / 3-hydroxybutyryl-CoA epimerase: N8I86_31270.
Step 15: (S)-Hydroxydecanoyl-CoA <=> 3-Oxodecanoyl-CoA. Reaction R04743.
Step 16: 3-Oxodecanoyl-CoA <=> Octanoyl-CoA + Acetyl-CoA. Octanoyl-CoA + Acetyl-CoA <=> CoA + 3-Oxodecanoyl-CoA (R03778, EC 2.3.1.16). Catalysed by acetyl-CoA acyltransferase: N8I86_28865.
Step 17: Octanoyl-CoA => trans-Oct-2-enoyl-CoA. Reaction R03777.
Step 18: trans-Oct-2-enoyl-CoA <=> (S)-3-Hydroxyoctanoyl-CoA. (S)-3-Hydroxyoctanoyl-CoA <=> trans-Oct-2-enoyl-CoA + H2O (R04746, EC 4.2.1.17). Catalysed by enoyl-CoA hydratase: N8I86_26305; 3-hydroxyacyl-CoA dehydrogenase / enoyl-CoA hydratase / 3-hydroxybutyryl-CoA epimerase: N8I86_31270.
Step 19: (S)-3-Hydroxyoctanoyl-CoA <=> 3-Oxooctanoyl-CoA. (S)-3-Hydroxyoctanoyl-CoA + NAD+ <=> 3-Oxooctanoyl-CoA + NADH + H+ (R04745, EC 1.1.1.35). Catalysed by 3-hydroxyacyl-CoA dehydrogenase / enoyl-CoA hydratase / 3-hydroxybutyryl-CoA epimerase: N8I86_31270.
Step 20: 3-Oxooctanoyl-CoA <=> Hexanoyl-CoA + Acetyl-CoA. Hexanoyl-CoA + Acetyl-CoA <=> CoA + 3-Oxooctanoyl-CoA (R04747, EC 2.3.1.16). Catalysed by acetyl-CoA acyltransferase: N8I86_28865.
Step 21: Hexanoyl-CoA => trans-Hex-2-enoyl-CoA. Reaction R04751.
Step 22: trans-Hex-2-enoyl-CoA <=> (S)-Hydroxyhexanoyl-CoA. (S)-Hydroxyhexanoyl-CoA <=> trans-Hex-2-enoyl-CoA + H2O (R04749, EC 4.2.1.17). Catalysed by enoyl-CoA hydratase: N8I86_26305; 3-hydroxyacyl-CoA dehydrogenase / enoyl-CoA hydratase / 3-hydroxybutyryl-CoA epimerase: N8I86_31270.
Step 23: (S)-Hydroxyhexanoyl-CoA <=> 3-Oxohexanoyl-CoA. (S)-Hydroxyhexanoyl-CoA + NAD+ <=> 3-Oxohexanoyl-CoA + NADH + H+ (R04748, EC 1.1.1.35). Catalysed by 3-hydroxyacyl-CoA dehydrogenase / enoyl-CoA hydratase / 3-hydroxybutyryl-CoA epimerase: N8I86_31270.
Step 24: 3-Oxohexanoyl-CoA <=> Butanoyl-CoA + Acetyl-CoA. Acetyl-CoA + Butanoyl-CoA <=> CoA + 3-Oxohexanoyl-CoA (R01177, EC 2.3.1.16). Catalysed by acetyl-CoA acyltransferase: N8I86_28865.
Step 25: Butanoyl-CoA => Crotonoyl-CoA. Reaction R01175.
Step 26: Crotonoyl-CoA <=> (S)-3-Hydroxybutanoyl-CoA. (S)-3-Hydroxybutanoyl-CoA <=> Crotonoyl-CoA + H2O (R03026, EC 4.2.1.17). Catalysed by enoyl-CoA hydratase: N8I86_26305; 3-hydroxyacyl-CoA dehydrogenase / enoyl-CoA hydratase / 3-hydroxybutyryl-CoA epimerase: N8I86_31270.
Step 27: (S)-3-Hydroxybutanoyl-CoA <=> Acetoacetyl-CoA. (S)-3-Hydroxybutanoyl-CoA + NAD+ <=> Acetoacetyl-CoA + NADH + H+ (R01975, EC 1.1.1.35). Catalysed by 3-hydroxyacyl-CoA dehydrogenase / enoyl-CoA hydratase / 3-hydroxybutyryl-CoA epimerase: N8I86_31270.
Step 28: Acetoacetyl-CoA <=> Acetyl-CoA. 2 Acetyl-CoA <=> CoA + Acetoacetyl-CoA (R00238, EC 2.3.1.16). Catalysed by acetyl-CoA acyltransferase: N8I86_28865.

[Further reactions]
Hexadecanoic acid <=> Palmitoyl-CoA. ATP + Hexadecanoic acid + CoA <=> AMP + Palmitoyl-CoA + Diphosphate (R01280, EC 6.2.1.3). Catalysed by long-chain-fatty-acid---CoA ligase: N8I86_09415, N8I86_17590, N8I86_30690.
(S)-3-Hydroxybutanoyl-CoA <=> (R)-3-Hydroxybutanoyl-CoA (R03276, EC 5.1.2.3). Catalysed by 3-hydroxyacyl-CoA dehydrogenase / enoyl-CoA hydratase / 3-hydroxybutyryl-CoA epimerase: N8I86_31270.
Aldehyde <=> Fatty acid. Aldehyde + NAD+ + H2O <=> Fatty acid + NADH + H+ (R00631, EC 1.2.1.3). Catalysed by aldehyde dehydrogenase (NAD+): N8I86_04610, N8I86_18310.
Oxidized rubredoxin => Reduced rubredoxin. 2 Reduced rubredoxin + NAD+ + H+ <=> 2 Oxidized rubredoxin + NADH (R02000, EC 1.18.1.3). Catalysed by 3-phenylpropionate/trans-cinnamate dioxygenase ferredoxin reductase component: N8I86_11790.

[Modules complete in this genome]
beta-Oxidation, acyl-CoA synthesis (M00086)
beta-Oxidation (M00087)
